# DNA replication - Pradoshia sp. D12
KEGG pathway prd03030
Organism: Pradoshia sp. D12 (Prokaryotes > Bacteria > Bacilli > Pradoshia)
Genes are placed on KEGG's reference pathway by orthology. The organism may not use every step.
Class: Genetic Information Processing > Replication and repair

[Genes]
F7984_09270: 3'-5' exonuclease [K02342; EC 2.7.7.7]
dnaE (F7984_15200): DNA polymerase III subunit alpha [K02337; EC 2.7.7.7]
F7984_07015: PolC-type DNA polymerase III [K03763; EC 2.7.7.7]
dnaX (F7984_00105): DNA polymerase III subunit gamma/tau [K02343; EC 2.7.7.7]
holB (F7984_00175): DNA polymerase III subunit delta' [K02341; EC 2.7.7.7]
holA (F7984_13940): DNA polymerase III subunit delta [K02340; EC 2.7.7.7]
dnaN (F7984_00010): DNA polymerase III subunit beta [K02338; EC 2.7.7.7]
dnaN (F7984_16680): DNA polymerase III subunit beta [K02338; EC 2.7.7.7]
dnaB (F7984_18760): replicative DNA helicase [K02314; EC 5.6.2.3]
F7984_13765: DNA primase [K02316; EC 2.7.7.101]
ssb (F7984_17870): single-stranded DNA-binding protein [K03111]
ssb (F7984_18780): single-stranded DNA-binding protein [K03111]
F7984_11150: reverse transcriptase-like protein [K03469; EC 3.1.26.4]
F7984_11155: reverse transcriptase-like protein [K03469; EC 3.1.26.4]
F7984_06725: ribonuclease HII [K03470; EC 3.1.26.4]
F7984_14945: ribonuclease HIII [K03471; EC 3.1.26.4]
ligA (F7984_01925): NAD-dependent DNA ligase LigA [K01972; EC 6.5.1.2]
F7984_03780: hypothetical protein [K01972; EC 6.5.1.2]
